luteolinidin 5-O-glucoside biosynthesis

Organism: Zea mays CML228
Source: MaizeGDB_E2P2_CML228 E2P2 pathway table (computationally predicted pathway/genome database)

Identifier: PWY-7252
Pathway class: Anthocyanin Biosynthesis
Linked pathways: (2S)-eriodictyol -> luteolin biosynthesis
Expected taxonomic range: Viridiplantae
Expected taxonomic range: Viridiplantae
References: PMID 11402179, 15944692, 16832053, 12667486, 20458497

Summary (from the reference record of this pathway):
Anthocyanins can be divided in two groups, the common 3-hydroxyanthocyanins which bear a hydroxyl group at the 3-position of the C-ring and the rare 3-deoxyanthocyanidins which are lacking this hydroxyl group. 3-Deoxyanthocyanidins are found mostly in mosses and ferns and have been reported in higher plants especially in the New World angiosperm families Gesneriaceae and Bignoniaceae and some members of the Poaceae such as maize, sorghum and sugarcane. In the highly developed Gesneriaceae species the 3-deoxyanthocyanidins are mostly involved in providing orange-red to scarlet flower colors which have been discussed as attractants for bird pollinators. In addition, they are known to be induced as phytoalexins in response to pathogenic attacks in apple and sorghum [PMID 12667486]. The occurrence of the 3-deoxyanthocyanidins apigeninidin and luteolinidin (this pathway) has been reported from petals of Sinningia cardinalis and silk tissue of maize. Both 3-deoxyanthocyanidins are precursors to the corresponding 5-O-glucosides, i.e. apigeninidin 5-O-glucoside (see apigeninidin 5-O-glucoside biosynthesis) and luteolinidin 5-O-glucoside (this pathway) and the polymerized phlobaphenes in maize [PMID 11402179]. The first committed step of the pathway is the reduction of the respective flavanones forming flavan 4-ols. The structures of the flavan 4-ols have been questioned and a retrodihydrochalcone structure (2,4,4',6-tetrahydroxydihydrochalcone) proposed instead. However, further research is needed to address this question in more detail. Eriodictyol is the flavanone that starts the luteolinidin 5-O-glucoside biosynthesis. The flavanone 4-reductase catalyzing this reaction has been purified and characterized from Sinningia and maize. It could be demonstrated that the enzyme had a dual activity as it also accepted dihydroflavonols, hence acted as dihydroflavonol 4-reductase (DFR)/flavanone 4-reductase (FNR). The formation of 3-deoxyanthocyanins is influenced by the activity of the flavonoid 3-hydroxylase (F3H), an enzyme involved in the formation of 3-hydroxyanthocyanins, which also competes for the available flavanones. Is the F3H inhibited, e.g in prohexadione-calcium treated Malus [PMID 12667486] or naturally absent or suppressed in certain genotypes the flavanone 4-reductase directs the substrate flow towards the 3-deoxyanthocyanin biosynthesis as no flavan-3,4-diols are available for the dihydroflavonol 4-reductase to act on. The specific anthocyanidin synthase activity which converts the flavanones (here luteoforol) to the 3-deoxyanthocyanidins, i.e. luteolinidin has been shown to be expressed in petals of Sinningia but has not yet been purified and characterized. The final step in the pathway is the formation of the 5-O-glucosides which is catalyzed by the 3-deoxyanthocyanin 5-Oglucosyltransferase. This enzyme has been identified and biochemically characterized in petals of Sinningia cardinalis and shown to be very specific for the 3-deoxyanthocyanidins luteolinidin (this pathway) and apigeninidin because it did not accept any other flavonoid substrates (flavonols, flavones, flavanones, 3-hydroxyanthocyanidins) [PMID 20458497]. It has been classified as an UGT88 enzyme, a phylogenetic clade which involves anthocyanidin 5,3-O-glycosyltransferase (see rose anthocyanin biosynthesis I (via cyanidin 5-O-β-D-glucoside)) [PMID 15944692] and chalcone 4'-O-glucosyltransferase (see aurone biosynthesis) [PMID 16832053].

Reaction steps:
1. (2S)-eriodictyol + NADPH + 2 H+ => luteoforol + NADP+ (EC 1.1.1.234; RXN-14422)
   enzyme: flavanone 4-reductase, encoded by Zm00022ab146970, Zm00022ab201790, Zm00022ab203810, Zm00022ab437950, Zm00022ab437960, Zm00022ab437970, Zm00022ab437980
2. luteoforol + dioxygen + 2-oxoglutarate + H+ => luteolinidin + succinate + CO2 + 2 H2O (EC 1.14.20.-; RXN-14423)
   no enzyme is linked to this step in the database
3. UDP-α-D-glucose + luteolinidin => luteolinidin 5-O-glucoside + UDP + 2 H+ (EC 2.4.1.-; RXN-14424)
   no enzyme is linked to this step in the database

Genes (7): Zm00022ab146970, Zm00022ab201790, Zm00022ab203810, Zm00022ab437950, Zm00022ab437960, Zm00022ab437970, Zm00022ab437980
